Heme O biosynthesis in Halalkaliarchaeum desulfuricum

Class: Porphyrin-containing compound metabolism. Proteins placed by automatic annotation (unreviewed entries).

Sub-pathway: heme O from protoheme
Step 1 of 1: heme o synthase (EC 2.5.1.141). Genes: cyoE (AArcSl_1110, A0A343TI23), cyoE2 (AArcSl_1597, A0A343TJF4)
  heme b + (2E,6E)-farnesyl diphosphate + H2O = Fe(II)-heme o + diphosphate [RHEA:28070]
